Organism: Jatropha curcas. Proteins placed by automatic annotation (unreviewed entries).

Member: glucose-1-phosphate adenylyltransferase (EC 2.7.7.27). Genes: JCGZ_14143 (A0A067JWW5), JCGZ_04463 (A0A067KU75), JCGZ_02131 (A0A067KYT7), JCGZ_26788 (A0A067LBB3), JCGZ_15025 (A0A067LKC5)
  alpha-D-glucose 1-phosphate + ATP + H(+) = ADP-alpha-D-glucose + diphosphate [RHEA:12120]
Member: starch synthase (EC 2.4.1.21). Genes: JCGZ_21214 (A0A067JDD5), JCGZ_19855 (A0A067JT67), JCGZ_12610 (A0A067KK04), JCGZ_04589 (A0A067KNY8), JCGZ_03263 (A0A067L0U4), JCGZ_07972 (A0A067LPW0)
  [(1->4)-alpha-D-glucosyl](n) + ADP-alpha-D-glucose = [(1->4)-alpha-D-glucosyl](n+1) + ADP + H(+) [RHEA:18189]
Other members. Genes: JCGZ_20378 (A0A067JMZ7), JCGZ_14778 (A0A067KCA8), JCGZ_08087 (A0A067KKP3), JCGZ_23646 (A0A067L2P8), JCGZ_00926 (A0A067L518)

Pathway: starch biosynthesis (glycan biosynthesis) in Jatropha curcas.
